Organism: Thamnophis sirtalis. Proteins placed by automatic annotation (unreviewed entries).

Sub-pathway: D-glucuronate from myo-inositol
Step 1 of 1: inositol oxygenase (EC 1.13.99.1). Genes: MIOX (A0A6I9YZ70)
  myo-inositol + O2 = D-glucuronate + H2O + H(+) [RHEA:23696]

Pathway: myo-inositol degradation into D-glucuronate (polyol metabolism) in Thamnophis sirtalis.
